A KEGG organism pathway
Organism: Clostridium neonatale (Prokaryotes > Bacteria > Clostridia > Clostridium)
Derived from the reference map by orthology, which does not show that the pathway is active here.

Reactions:
UDP-N-acetyl-alpha-D-glucosamine => UDP-N-acetyl-3-(1-carboxyvinyl)-D-glucosamine. Phosphoenolpyruvate + UDP-N-acetyl-alpha-D-glucosamine <=> UDP-N-acetyl-3-(1-carboxyvinyl)-D-glucosamine + Orthophosphate (R00660, EC 2.5.1.7). Catalysed by UDP-N-acetylglucosamine 1-carboxyvinyltransferase: murA (CNEO_0578), murA (CNEO_4716).
UDP-N-acetyl-3-(1-carboxyvinyl)-D-glucosamine => UDP-N-acetylmuramate. UDP-N-acetylmuramate + NAD+ <=> UDP-N-acetyl-3-(1-carboxyvinyl)-D-glucosamine + NADH + H+ (R03191, EC 1.3.1.98). Catalysed by UDP-N-acetylmuramate dehydrogenase: murB (CNEO_4445).
UDP-N-acetylmuramate => UDP-N-acetylmuramoyl-L-alanine. ATP + UDP-N-acetylmuramate + L-Alanine <=> ADP + Orthophosphate + UDP-N-acetylmuramoyl-L-alanine (R03193, EC 6.3.2.8). Catalysed by UDP-N-acetylmuramate--alanine ligase: murC (CNEO_0126).
UDP-N-acetylmuramoyl-L-alanine => UDP-N-acetylmuramoyl-L-alanyl-D-glutamate. ATP + UDP-N-acetylmuramoyl-L-alanine + D-Glutamate <=> ADP + Orthophosphate + UDP-N-acetylmuramoyl-L-alanyl-D-glutamate (R02783, EC 6.3.2.9). Catalysed by UDP-N-acetylmuramoylalanine--D-glutamate ligase: murD (CNEO_0162).
UDP-N-acetylmuramoyl-L-alanyl-gamma-D-glutamyl-L-lysine + D-Alanyl-D-alanine => UDPMurNAc(oyl-L-Ala-D-gamma-Glu-L-Lys-D-Ala-D-Ala). ATP + UDP-N-acetylmuramoyl-L-alanyl-gamma-D-glutamyl-L-lysine + D-Alanyl-D-alanine <=> ADP + Orthophosphate + UDPMurNAc(oyl-L-Ala-D-gamma-Glu-L-Lys-D-Ala-D-Ala) (R04573, EC 6.3.2.10). Catalysed by UDP-N-acetylmuramoyl-tripeptide--D-alanyl-D-alanine ligase: murF (CNEO_2068).
UDPMurNAc(oyl-L-Ala-D-gamma-Glu-L-Lys-D-Ala-D-Ala) + di-trans,poly-cis-Undecaprenyl phosphate => MurAc(oyl-L-Ala-D-gamma-Glu-L-Lys-D-Ala-D-Ala)-diphospho-undecaprenol. UDPMurNAc(oyl-L-Ala-D-gamma-Glu-L-Lys-D-Ala-D-Ala) + di-trans,poly-cis-Undecaprenyl phosphate <=> UMP + MurAc(oyl-L-Ala-D-gamma-Glu-L-Lys-D-Ala-D-Ala)-diphospho-undecaprenol (R05629, EC 2.7.8.13). Catalysed by phospho-N-acetylmuramoyl-pentapeptide-transferase: mraY (CNEO_2069).
MurAc(oyl-L-Ala-D-gamma-Glu-L-Lys-D-Ala-D-Ala)-diphospho-undecaprenol => Undecaprenyl-diphospho-N-acetylmuramoyl-(N-acetylglucosamine)-L-alanyl-gamma-D-glutamyl-L-lysyl-D-alanyl-D-alanine. MurAc(oyl-L-Ala-D-gamma-Glu-L-Lys-D-Ala-D-Ala)-diphospho-undecaprenol + UDP-N-acetyl-alpha-D-glucosamine <=> Undecaprenyl-diphospho-N-acetylmuramoyl-(N-acetylglucosamine)-L-alanyl-gamma-D-glutamyl-L-lysyl-D-alanyl-D-alanine + UDP (R05662, EC 2.4.1.227). Catalysed by UDP-N-acetylglucosamine--N-acetylmuramyl-(pentapeptide) pyrophosphoryl-undecaprenol N-acetylglucosamine transferase: CNEO_3895.
Undecaprenyl-diphospho-N-acetylmuramoyl-(N-acetylglucosamine)-L-alanyl-gamma-D-glutamyl-L-lysyl-D-alanyl-D-alanine => Undecaprenyl-diphospho-N-acetylmuramoyl-(N-acetylglucosamine)-L-alanyl-D-isoglutaminyl-L-lysyl-D-alanyl-D-alanine. ATP + Undecaprenyl-diphospho-N-acetylmuramoyl-(N-acetylglucosamine)-L-alanyl-gamma-D-glutamyl-L-lysyl-D-alanyl-D-alanine + Ammonia <=> ADP + Orthophosphate + Undecaprenyl-diphospho-N-acetylmuramoyl-(N-acetylglucosamine)-L-alanyl-D-isoglutaminyl-L-lysyl-D-alanyl-D-alanine (R05030, EC 6.3.5.13). Catalysed by lipid II isoglutaminyl synthase (glutamine-hydrolysing): CNEO_3612; lipid II isoglutaminyl synthase (glutamine-hydrolysing): CNEO_3611.
UDP-N-acetylmuramoyl-L-alanyl-D-glutamate => UDP-N-acetylmuramoyl-L-alanyl-gamma-D-glutamyl-meso-2,6-diaminopimelate. ATP + UDP-N-acetylmuramoyl-L-alanyl-D-glutamate + meso-2,6-Diaminoheptanedioate <=> ADP + Orthophosphate + UDP-N-acetylmuramoyl-L-alanyl-gamma-D-glutamyl-meso-2,6-diaminopimelate (R02788, EC 6.3.2.13). Catalysed by UDP-N-acetylmuramoyl-L-alanyl-D-glutamate--2,6-diaminopimelate ligase: murE (CNEO_2067).
UDP-N-acetylmuramoyl-L-alanyl-gamma-D-glutamyl-meso-2,6-diaminopimelate + D-Alanyl-D-alanine => UDP-N-acetylmuramoyl-L-alanyl-D-glutamyl-6-carboxy-L-lysyl-D-alanyl-D-alanine. ATP + UDP-N-acetylmuramoyl-L-alanyl-gamma-D-glutamyl-meso-2,6-diaminopimelate + D-Alanyl-D-alanine <=> ADP + Orthophosphate + UDP-N-acetylmuramoyl-L-alanyl-D-glutamyl-6-carboxy-L-lysyl-D-alanyl-D-alanine (R04617, EC 6.3.2.10). Catalysed by UDP-N-acetylmuramoyl-tripeptide--D-alanyl-D-alanine ligase: murF.
UDP-N-acetylmuramoyl-L-alanyl-D-glutamyl-6-carboxy-L-lysyl-D-alanyl-D-alanine + di-trans,poly-cis-Undecaprenyl phosphate => Undecaprenyl-diphospho-N-acetylmuramoyl-L-alanyl-D-glutamyl-meso-2,6-diaminopimeloyl-D-alanyl-D-alanine. UDP-N-acetylmuramoyl-L-alanyl-D-glutamyl-6-carboxy-L-lysyl-D-alanyl-D-alanine + di-trans,poly-cis-Undecaprenyl phosphate <=> UMP + Undecaprenyl-diphospho-N-acetylmuramoyl-L-alanyl-D-glutamyl-meso-2,6-diaminopimeloyl-D-alanyl-D-alanine (R05630, EC 2.7.8.13). Catalysed by phospho-N-acetylmuramoyl-pentapeptide-transferase: mraY.
Undecaprenyl-diphospho-N-acetylmuramoyl-L-alanyl-D-glutamyl-meso-2,6-diaminopimeloyl-D-alanyl-D-alanine => Undecaprenyl-diphospho-N-acetylmuramoyl-(N-acetylglucosamine)-L-alanyl-D-glutamyl-meso-2,6-diaminopimeloyl-D-alanyl-D-alanine. Undecaprenyl-diphospho-N-acetylmuramoyl-L-alanyl-D-glutamyl-meso-2,6-diaminopimeloyl-D-alanyl-D-alanine + UDP-N-acetyl-alpha-D-glucosamine <=> Undecaprenyl-diphospho-N-acetylmuramoyl-(N-acetylglucosamine)-L-alanyl-D-glutamyl-meso-2,6-diaminopimeloyl-D-alanyl-D-alanine + UDP (R05032, EC 2.4.1.227). Catalysed by UDP-N-acetylglucosamine--N-acetylmuramyl-(pentapeptide) pyrophosphoryl-undecaprenol N-acetylglucosamine transferase: CNEO_3895.
UDP-N-acetyl-3-(1-carboxyvinyl)-D-glucosamine => UDP-N-acetylmuramate. UDP-N-acetylmuramate + NADP+ <=> UDP-N-acetyl-3-(1-carboxyvinyl)-D-glucosamine + NADPH + H+ (R03192, EC 1.3.1.98). Catalysed by UDP-N-acetylmuramate dehydrogenase: murB.
D-Alanine <=> D-Alanyl-D-alanine. ATP + 2 D-Alanine <=> ADP + Orthophosphate + D-Alanyl-D-alanine (R01150, EC 6.3.2.4). Catalysed by D-alanine-D-alanine ligase: ddl (CNEO_1014).
trans,trans-Farnesyl diphosphate => di-trans,poly-cis-Undecaprenyl diphosphate. trans,trans-Farnesyl diphosphate + 8 Isopentenyl diphosphate <=> di-trans,poly-cis-Undecaprenyl diphosphate + 8 Diphosphate (R06447, EC 2.5.1.31). Catalysed by undecaprenyl diphosphate synthase: CNEO_1763, uppS (CNEO_3330).
di-trans,poly-cis-Undecaprenyl diphosphate => di-trans,poly-cis-Undecaprenyl phosphate. di-trans,poly-cis-Undecaprenyl diphosphate + H2O <=> di-trans,poly-cis-Undecaprenyl phosphate + Orthophosphate (R05627, EC 3.6.1.27). Catalysed by undecaprenyl-diphosphatase: uppP (CNEO_3540); undecaprenyl-diphosphatase: CNEO_2753, CNEO_2978, CNEO_3026.

Other genes on the map:
spoVE (CNEO_2070): peptidoglycan glycosyltransferase [K03588; EC 2.4.99.28]
CNEO_4449: peptidoglycan glycosyltransferase [K03588; EC 2.4.99.28]
CNEO_0710: Putative transpeptidase, penicillin-binding protein [K05515; EC 3.4.16.4]
rodA (CNEO_0715): peptidoglycan glycosyltransferase [K05837; EC 2.4.99.28]
dac (CNEO_2130): D-alanyl-D-alanine carboxypeptidase (PBP) [K07258; EC 3.4.16.4]
dac (CNEO_2136): D-alanyl-D-alanine carboxypeptidase (PBP) [K07258; EC 3.4.16.4]
CNEO_2214: Putative peptidase, S11 family [K07258; EC 3.4.16.4]
dac (CNEO_3613): Putative D-alanyl-D-alanine carboxypeptidase (PBP) [K07258; EC 3.4.16.4]
spoVD (CNEO_2066): stage V sporulation protein D (sporulation-specific penicillin-binding protein) [K08384]

The pathway described above: Peptidoglycan biosynthesis - Clostridium neonatale
KEGG pathway cnn00550
Class: Metabolism > Glycan biosynthesis and metabolism

Peptidoglycan is a macromolecule made of long aminosugar strands cross-linked by short peptides. It forms the cell wall in bacteria surrounding the cytoplasmic membrane. The glycan strands are typically comprised of repeating N-acetylglucosamine (GlcNAc) and N-acetylmuramic acid (MurNAc) disaccharides. Each MurNAc is linked to a peptide of three to five amino acid residues. Disaccharide subunits are first assembled on the cytoplasmic side of the bacterial membrane on a polyisoprenoid anchor (lipid I and II). Polymerization of disaccharide subunits by transglycosylases and cross-linking of glycan strands by transpeptidases occur on the other side of the membrane. Bacterial cell wall biosynthesis inhibitors form a major class of antibiotics.
